Pathway: Carbapenem biosynthesis - Corynebacterium simulans
KEGG pathway csp00332
Organism: Corynebacterium simulans (Prokaryotes > Bacteria > Actinomycetota > Corynebacterium)
The steps and any description are KEGG's general ones. This genome's genes are matched to them by orthology.
Class: Metabolism > Biosynthesis of other secondary metabolites

[Reactions]
- L-Glutamate => L-Glutamyl 5-phosphate. ATP + L-Glutamate <=> ADP + L-Glutamyl 5-phosphate (R00239, EC 2.7.2.11). Catalysed by glutamate 5-kinase: proB (WM42_2079).
- L-Glutamyl 5-phosphate => L-Glutamate 5-semialdehyde. L-Glutamate 5-semialdehyde + Orthophosphate + NADP+ <=> L-Glutamyl 5-phosphate + NADPH + H+ (R03313, EC 1.2.1.41). Catalysed by glutamate-5-semialdehyde dehydrogenase: proA (WM42_2085).
